# Solute transport > carrier-mediated transport > MFS superfamily > anion transporter (NRT1/PTR)

Organism: Spirodela polyrhiza
Source: MapMan bin assignment (PLAZA 5.0)

Genes assigned to this bin (40):
- Spipo0G0088000
- Spipo0G0188200
- Spipo0G0188700
- Spipo10G0046000
- Spipo12G0038100
- Spipo14G0009000
- Spipo15G0031400
- Spipo17G0047200
- Spipo1G0085300
- Spipo21G0020300
- Spipo22G0027500
- Spipo22G0043000
- Spipo29G0014800
- Spipo2G0059000
- Spipo3G0094500
- Spipo4G0003200
- Spipo4G0063900
- Spipo4G0103800
- Spipo4G0104200
- Spipo4G0104300
- Spipo4G0104400
- Spipo4G0104600
- Spipo4G0104700
- Spipo4G0104900
- Spipo4G0105000
- Spipo4G0105100
- Spipo4G0105200
- Spipo4G0105600
- Spipo4G0105700
- Spipo4G0105800
- Spipo4G0106100
- Spipo4G0106200
- Spipo4G0106300
- Spipo4G0106400
- Spipo4G0106500
- Spipo4G0106600
- Spipo4G0106700
- Spipo5G0029200
- Spipo5G0063000
- Spipo8G0029500

Identifier: 24.2.2.9
Parent bin: Solute transport > carrier-mediated transport > MFS superfamily
